L-kynurenine degradation in Ramularia collo-cygni

Class: Amino-acid degradation. Proteins placed by automatic annotation (unreviewed entries).

Sub-pathway: L-alanine and anthranilate from L-kynurenine
Step 1 of 1: kynureninase (EC 3.7.1.3). Genes: BNA5 (RCC_07363, A0A2D3V7T4)
  L-kynurenine + H2O = anthranilate + L-alanine + H(+) [RHEA:16813]
  3-hydroxy-L-kynurenine + H2O = 3-hydroxyanthranilate + L-alanine + H(+) [RHEA:25143]
